One subsystem of EMBL GEMs Halomonas taeanensis BH539, a genome-scale metabolic model of Halomonas taeanensis BH539: 11 reactions and 11 genes.
The model file names no subsystems; reactions are grouped by the subsystem or pathway that their identifiers have in BiGG, VMH, KEGG or MetaCyc, so a group may be only a fragment of its pathway.

1. Glucose 6-phosphate dehydrogenase, EC 1.1.1.49
   D-Glucose 6-phosphate + NADP+ ⇌ 6-phospho-D-glucono-1,5-lactone + H+ + NADPH  (cytosol)
   Genes: WP_092522031.1

2. 6-phosphogluconolactonase, EC 3.1.1.31
   6-phospho-D-glucono-1,5-lactone + H2O → 6-Phospho-D-gluconate + H+  (cytosol)
   Genes: WP_092522033.1

3. 6-phosphogluconate dehydratase, EC 4.2.1.12
   6-Phospho-D-gluconate → 2-Dehydro-3-deoxy-D-gluconate 6-phosphate + H2O  (cytosol)
   Genes: WP_092522047.1 or WP_092525204.1

4. 2-dehydro-3-deoxy-phosphogluconate aldolase, EC 4.1.2.55
   2-Dehydro-3-deoxy-D-gluconate 6-phosphate → Glyceraldehyde 3-phosphate + Pyruvate  (cytosol)
   Genes: WP_092522035.1

5. Transaldolase, EC 2.2.1.2
   Glyceraldehyde 3-phosphate + Sedoheptulose 7-phosphate ⇌ D-Erythrose 4-phosphate + D-Fructose 6-phosphate  (cytosol)
   Genes: WP_092525118.1 or WP_092527790.1

6. Transketolase, EC 2.2.1.1
   D-Erythrose 4-phosphate + D-Xylulose 5-phosphate ⇌ D-Fructose 6-phosphate + Glyceraldehyde 3-phosphate  (cytosol)
   Genes: WP_092527966.1

7. Transketolase, EC 2.2.1.1
   Alpha-D-Ribose 5-phosphate + D-Xylulose 5-phosphate ⇌ Glyceraldehyde 3-phosphate + Sedoheptulose 7-phosphate  (cytosol)
   Genes: WP_092527966.1

8. Glucose 6 phosphate isomerase, EC 5.3.1.9
   D-Glucose 6-phosphate ⇌ Beta D glucose 6 phosphate  (cytosol)
   Genes: WP_092522041.1

9. Beta-D-Glucose-6-phosphate NADP+ 1-oxoreductase, EC 1.1.1.49
   NADP+ + Beta D glucose 6 phosphate → 6-phospho-D-glucono-1,5-lactone + H+ + NADPH  (cytosol)
   Genes: WP_092522031.1

10. Ribose-5-phosphate isomerase, EC 5.3.1.6
   Alpha-D-Ribose 5-phosphate ⇌ D-Ribulose 5-phosphate  (cytosol)
   Genes: WP_092525437.1

11. Ribulose 5-phosphate 3-epimerase, EC 5.1.3.1
   D-Ribulose 5-phosphate ⇌ D-Xylulose 5-phosphate  (cytosol)
   Genes: WP_092522694.1

Subsystem: Pentose phosphate pathway